# Cationic antimicrobial peptide (CAMP) resistance - Thermoactinomyces vulgaris
KEGG pathway tvu01503
Organism: Thermoactinomyces vulgaris (Prokaryotes > Bacteria > Bacilli > Thermoactinomyces)
The steps and any description are KEGG's general ones. This genome's genes are matched to them by orthology.
Class: Human Diseases > Drug resistance: antimicrobial

[Genes]
* cwlD (AB849_003745): N-acetylmuramoyl-L-alanine amidase CwlD [K01448; EC 3.5.1.28]
* AB849_006755: N-acetylmuramoyl-L-alanine amidase [K01448; EC 3.5.1.28]
* AB849_010030: N-acetylmuramoyl-L-alanine amidase [K01448; EC 3.5.1.28]
* AB849_007370: hypothetical protein [K19236]
* AB849_005015: PDZ domain-containing protein [K04771; EC 3.4.21.107]
* AB849_007540: trypsin-like serine protease [K04771; EC 3.4.21.107]
